Lipid IV(A) biosynthesis in Shimia isoporae

Class: Glycolipid biosynthesis. Proteins placed by automatic annotation (unreviewed entries).

Sub-pathway: lipid IV(A) from (3R)-3-hydroxytetradecanoyl-[acyl-carrier-protein] and UDP-N-acetyl-alpha-D-glucosamine
Step 2 of 6: UDP-3-O-acyl-N-acetylglucosamine deacetylase (EC 3.5.1.108). Genes: lpxC (BXY66_2036, A0A4R1NXH6)
  a UDP-3-O-[(3R)-3-hydroxyacyl]-N-acetyl-alpha-D-glucosamine + H2O = a UDP-3-O-[(3R)-3-hydroxyacyl]-alpha-D-glucosamine + acetate [RHEA:67816]
Step 6 of 6: tetraacyldisaccharide 4'-kinase (EC 2.7.1.130). Genes: lpxK (BXY66_3338, A0A4R1N2S1)
  a lipid A disaccharide + ATP = a lipid IVA + ADP + H(+) [RHEA:67840]
